A KEGG organism pathway
Organism: Chondrinema litorale (Prokaryotes > Bacteria > Bacteroidota > Chondrinema)
The steps and any description are KEGG's general ones. This genome's genes are matched to them by orthology.

Reaction sequence 1:
(1) 5-Phospho-alpha-D-ribose 1-diphosphate <=> 1-(5-Phospho-D-ribosyl)-ATP. 1-(5-Phospho-D-ribosyl)-ATP + Diphosphate <=> ATP + 5-Phospho-alpha-D-ribose 1-diphosphate (R01071, EC 2.4.2.17). Catalysed by ATP phosphoribosyltransferase: hisG (OQ292_13455).
(2) 1-(5-Phospho-D-ribosyl)-ATP => Phosphoribosyl-AMP. 1-(5-Phospho-D-ribosyl)-ATP + H2O <=> Phosphoribosyl-AMP + Diphosphate (R04035, EC 3.6.1.31). Catalysed by phosphoribosyl-AMP cyclohydrolase / phosphoribosyl-ATP pyrophosphohydrolase: hisE (OQ292_12885).
(3) Phosphoribosyl-AMP => 5-(5-Phospho-D-ribosylaminoformimino)-1-(5-phosphoribosyl)-imidazole-4-carboxamide. Phosphoribosyl-AMP + H2O <=> 5-(5-Phospho-D-ribosylaminoformimino)-1-(5-phosphoribosyl)-imidazole-4-carboxamide (R04037, EC 3.5.4.19). Catalysed by phosphoribosyl-AMP cyclohydrolase: hisI (OQ292_02605); phosphoribosyl-AMP cyclohydrolase / phosphoribosyl-ATP pyrophosphohydrolase: hisE.
(4) 5-(5-Phospho-D-ribosylaminoformimino)-1-(5-phosphoribosyl)-imidazole-4-carboxamide <=> N-(5'-Phospho-D-1'-ribulosylformimino)-5-amino-1-(5''-phospho-D-ribosyl)-4-imidazolecarboxamide (R04640, EC 5.3.1.16). Catalysed by phosphoribosylformimino-5-aminoimidazole carboxamide ribotide isomerase: hisA (OQ292_16310), OQ292_19075.
(5) N-(5'-Phospho-D-1'-ribulosylformimino)-5-amino-1-(5''-phospho-D-ribosyl)-4-imidazolecarboxamide => D-erythro-1-(Imidazol-4-yl)glycerol 3-phosphate. N-(5'-Phospho-D-1'-ribulosylformimino)-5-amino-1-(5''-phospho-D-ribosyl)-4-imidazolecarboxamide + L-Glutamine <=> D-erythro-1-(Imidazol-4-yl)glycerol 3-phosphate + 1-(5'-Phosphoribosyl)-5-amino-4-imidazolecarboxamide + L-Glutamate (R04558, EC 4.3.2.10). Catalysed by imidazole glycerol-phosphate synthase subunit HisF: hisF (OQ292_12880); imidazole glycerol-phosphate synthase subunit HisH: hisH (OQ292_11340).
(6) D-erythro-1-(Imidazol-4-yl)glycerol 3-phosphate => 3-(Imidazol-4-yl)-2-oxopropyl phosphate. D-erythro-1-(Imidazol-4-yl)glycerol 3-phosphate <=> 3-(Imidazol-4-yl)-2-oxopropyl phosphate + H2O (R03457, EC 4.2.1.19). Catalysed by imidazoleglycerol-phosphate dehydratase / histidinol-phosphatase: hisB (OQ292_06720).
(7) 3-(Imidazol-4-yl)-2-oxopropyl phosphate <=> L-Histidinol phosphate. L-Histidinol phosphate + 2-Oxoglutarate <=> 3-(Imidazol-4-yl)-2-oxopropyl phosphate + L-Glutamate (R03243, EC 2.6.1.9). Catalysed by histidinol-phosphate aminotransferase: OQ292_03355, hisC (OQ292_08155), OQ292_12565, OQ292_13105, hisC (OQ292_13445).
(8) L-Histidinol phosphate => L-Histidinol. L-Histidinol phosphate + H2O <=> L-Histidinol + Orthophosphate (R03013, EC 3.1.3.15). Catalysed by imidazoleglycerol-phosphate dehydratase / histidinol-phosphatase: hisB; histidinol-phosphatase (PHP family): OQ292_17035.
(9) L-Histidinol => L-Histidinal. L-Histidinol + NAD+ <=> L-Histidinal + NADH + H+ (R03012, EC 1.1.1.23). Catalysed by histidinol dehydrogenase: hisD (OQ292_13450).
(10) L-Histidinal => L-Histidine. L-Histidinal + H2O + NAD+ <=> L-Histidine + NADH + H+ (R01163, EC 1.1.1.23). Catalysed by histidinol dehydrogenase: hisD.

Reaction sequence 2 (genes listed for only part of it):
(1) L-Histidine => Urocanate. L-Histidine <=> Urocanate + Ammonia (R01168, EC 4.3.1.3). Catalysed by histidine ammonia-lyase: hutH (OQ292_28195).
(2) Urocanate => 4-Imidazolone-5-propanoate. 4-Imidazolone-5-propanoate <=> Urocanate + H2O (R02914, EC 4.2.1.49). Catalysed by urocanate hydratase: OQ292_28190.
(3) 4-Imidazolone-5-propanoate => N-Formimino-L-glutamate. 4-Imidazolone-5-propanoate + H2O <=> N-Formimino-L-glutamate (R02288, EC 3.5.2.7). Catalysed by imidazolonepropionase: hutI (OQ292_28185).
(4) N-Formimino-L-glutamate => N-Formyl-L-glutamate. Reaction R02286. No gene is listed for this step.
(5) N-Formyl-L-glutamate => L-Glutamate. Reaction R00525. No gene is listed for this step.
- Alternative to steps 4-5: N-Formimino-L-glutamate => L-Glutamate. N-Formimino-L-glutamate + H2O <=> L-Glutamate + Formamide (R02285, EC 3.5.3.8). Catalysed by formiminoglutamase: hutG (OQ292_28180).

Further reactions:
- Imidazole-4-acetaldehyde => Imidazole-4-acetate. Imidazole-4-acetaldehyde + NAD+ + H2O <=> Imidazole-4-acetate + NADH + H+ (R04065, EC 1.2.1.3). Catalysed by aldehyde dehydrogenase (NAD+): OQ292_06995.

The pathway described above: Histidine metabolism - Chondrinema litorale
KEGG pathway clit00340
Class: Metabolism > Amino acid metabolism

Modules complete in this genome:
- Histidine biosynthesis, PRPP => histidine (M00026)
- Histidine degradation, histidine => N-formiminoglutamate => glutamate (M00045)
